Aminoacyl-tRNA synthetases in Paenalkalicoccus suaedae M4U3P1

Genome GCF_006965545.2 (Bacilli); 23 of 26 orthologous groups present.

- AlaS, Alanyl-tRNA synthetase (COG0013; EC 6.1.1.7): FLK61_RS07335 (WP_176008832.1, 877 aa)
- AsnS, Aspartyl/asparaginyl-tRNA synthetase (COG0017; EC 6.1.1.22): FLK61_RS09145 (WP_176009165.1, 429 aa)
- ArgS, Arginyl-tRNA synthetase (COG0018; EC 6.1.1.19): FLK61_RS18235 (WP_176010772.1, 556 aa), FLK61_RS19775 (WP_176011050.1, 549 aa)
- AspS, Aspartyl-tRNA synthetase (COG0173; EC 6.1.1.12): FLK61_RS07270 (WP_176008821.1, 596 aa)
- CysS, Cysteinyl-tRNA synthetase (COG0215; EC 6.1.1.16): FLK61_RS01005 (WP_176007697.1, 466 aa)
- GatA, Asp-tRNAAsn/Glu-tRNAGln amidotransferase A subunit or related amidase (COG0154; EC 6.3.5.7): FLK61_RS05080 (WP_176008428.1, 488 aa), FLK61_RS05370 (WP_176008483.1, 491 aa)
- GatB, Asp-tRNAAsn/Glu-tRNAGln amidotransferase B subunit (COG0064): FLK61_RS05375 (WP_176008484.1, 477 aa)
- GatC, Asp-tRNAAsn/Glu-tRNAGln amidotransferase C subunit (COG0721): FLK61_RS05365 (WP_176008482.1, 96 aa)
- GlyS, Glycyl-tRNA synthetase beta subunit (COG0751; EC 6.1.1.14): FLK61_RS07730 (WP_176008903.1, 694 aa)
- GlyQ, Glycyl-tRNA synthetase alpha subunit (COG0752; EC 6.1.1.14): FLK61_RS07725 (WP_176008902.1, 295 aa)
- HisS, Histidyl-tRNA synthetase (COG0124; EC 6.1.1.21): FLK61_RS07265 (WP_176008820.1, 424 aa)
- IleS, Isoleucyl-tRNA synthetase (COG0060; EC 6.1.1.5): FLK61_RS11190 (WP_176009541.1, 919 aa)
- LeuS, Leucyl-tRNA synthetase (COG0495; EC 6.1.1.4): FLK61_RS14500 (WP_176010107.1, 805 aa)
- LysU, Lysyl-tRNA synthetase (class II) (COG1190; EC 6.1.1.6): FLK61_RS00860 (WP_249777654.1, 499 aa)
- MetG, Methionyl-tRNA synthetase (COG0143; EC 6.1.1.10): FLK61_RS00650 (WP_176007646.1, 666 aa)
- PheS, Phenylalanyl-tRNA synthetase alpha subunit (COG0016; EC 6.1.1.20): FLK61_RS13880 (WP_176009986.1, 344 aa)
- PheT, Phenylalanyl-tRNA synthetase beta subunit (COG0072; EC 6.1.1.20): FLK61_RS13875 (WP_176009985.1, 805 aa)
- ProS, Prolyl-tRNA synthetase (COG0442; EC 6.1.1.15): FLK61_RS10605 (WP_176009435.1, 562 aa)
- SerS, Seryl-tRNA synthetase (COG0172; EC 6.1.1.11): FLK61_RS00515 (WP_176007623.1, 424 aa)
- TrpS, Tryptophanyl-tRNA synthetase (COG0180; EC 6.1.1.2): FLK61_RS12640 (WP_176009758.1, 329 aa)
- TyrS, Tyrosyl-tRNA synthetase (COG0162; EC 6.1.1.1): FLK61_RS14240 (WP_176010057.1, 426 aa), FLK61_RS16910 (WP_176010529.1, 429 aa)
- ThrS, Threonyl-tRNA synthetase (COG0441; EC 6.1.1.3): FLK61_RS02545 (WP_176007972.1, 634 aa), FLK61_RS13940 (WP_176009998.1, 647 aa)
- ValS, Valyl-tRNA synthetase (COG0525; EC 6.1.1.9): FLK61_RS13170 (WP_176009854.1, 881 aa)
Not found in this genome: GRS1 (COG0423), LysS (COG1384), SepRS (COG2024)
